Protein export - Clostridium manihotivorum
KEGG pathway cmah03060
Organism: Clostridium manihotivorum (Prokaryotes > Bacteria > Clostridia > Clostridium)
The steps and any description are KEGG's general ones. This genome's genes are matched to them by orthology.
Class: Genetic Information Processing > Folding, sorting and degradation

The protein export is the active transport of proteins from the cytoplasm to the exterior of the cell, or to the periplasmic compartment in Gram-negative bacteria. The sec dependent pathway is the general protein export system that transports newly synthesized proteins into or across the cell membrane. The translocation channel is formed from a conserved trimeric membrane protein complex, called the Sec61/SecY complex. The twin-arginine translocation (Tat) pathway is another protein transport system that transports folded proteins in bacteria, archaea, and chloroplasts. Many Tat systems comprise three functionally different membrane proteins, TatA, TatB, and TatC, but TatA and TatE seem to have overlapping functions, with TatA having by far the more important role.

## Genes
* C1I91_03740: preprotein translocase subunit SecY [K03076]
* C1I91_03560: preprotein translocase subunit SecE [K03073]
* secG (C1I91_24695): preprotein translocase subunit SecG [K03075]
* secD (C1I91_09805): protein translocase subunit SecD [K03072]
* C1I91_09810: protein translocase subunit SecF [K03074]
* yajC (C1I91_09785): preprotein translocase subunit YajC [K03210]
* C1I91_01235: membrane protein insertase YidC [K03217]
* C1I91_07285: preprotein translocase subunit SecA [K03070; EC 7.4.2.8]
* C1I91_26390: accessory Sec system translocase SecA2 [K03070; EC 7.4.2.8]
* C1I91_17180: signal recognition particle protein [K03106; EC 3.6.5.4]
* ffs (C1I91_00485): signal recognition particle sRNA large type [K01983]
* C1I91_17190: signal recognition particle-docking protein FtsY [K03110]
* arsA (C1I91_14615): arsenical pump-driving ATPase [K01551; EC 7.3.2.7, 7.3.-.-]
* arsA (C1I91_15830): arsenical pump-driving ATPase [K01551; EC 7.3.2.7, 7.3.-.-]
* lepB (C1I91_00880): signal peptidase I [K03100; EC 3.4.21.89]
* lepB (C1I91_03400): signal peptidase I [K03100; EC 3.4.21.89]
* lepB (C1I91_26000): signal peptidase I [K03100; EC 3.4.21.89]
* C1I91_00100: signal peptidase II [K03101; EC 3.4.23.36]
* C1I91_24320: peptidase S24 [K13280; EC 3.4.21.89]
